MapMan bin: Chromatin organisation > post-translational histone modification > histone lysine methylation > class-II histone methyltransferase (ASH)
Species: Utricularia gibba
Database: MapMan bin assignment (PLAZA 5.0)
Identifier: 12.3.3.3
Parent bin: Chromatin organisation > post-translational histone modification > histone lysine methylation

Genes assigned to this bin (3):
- unitig_85.g27280
- unitig_744.g24339
- unitig_46.g18495
